Atrazine degradation - Streptomyces sp. NL15-2K
KEGG pathway kbu00791
Organism: Streptomyces sp. NL15-2K (Prokaryotes > Bacteria > Actinomycetota > Streptomyces)
The steps and any description are KEGG's general ones. This genome's genes are matched to them by orthology.
Class: Metabolism > Xenobiotics biodegradation and metabolism

[Reactions]
* Urea => CO2. Urea + H2O <=> CO2 + 2 Ammonia (R00131, EC 3.5.1.5). Catalysed by urease subunit alpha: Q4V64_06825; urease subunit beta: Q4V64_06830; urease subunit gamma: Q4V64_06835.
* Urea => Urea-1-carboxylate. ATP + Urea + HCO3- <=> ADP + Orthophosphate + Urea-1-carboxylate (R00774, EC 6.3.4.6). Catalysed by urea/guanidine carboxylase: Q4V64_10000.
* Urea-1-carboxylate => CO2. Urea-1-carboxylate + H2O <=> 2 CO2 + 2 Ammonia (R00005, EC 3.5.1.54). Catalysed by allophanate hydrolase: atzF (Q4V64_10005).
* Urea => HCO3-. Urea + 2 H2O <=> HCO3- + 2 Ammonia (R13420, EC 3.5.1.5). Catalysed by urease subunit alpha: Q4V64_06825; urease subunit beta: Q4V64_06830; urease subunit gamma: Q4V64_06835.
* ATP + Guanidine + HCO3- <=> ADP + Orthophosphate + Carboxyguanidine (R13626, EC 6.3.4.26). Catalysed by urea/guanidine carboxylase: Q4V64_10000.
